AGORA2 Parabacteroides distasonis ERR2230165: Valine, leucine, and isoleucine metabolism
Organism: Parabacteroides distasonis ERR2230165
23 reactions and 12 genes.
Reactions are grouped by the subsystem they have in other AGORA2 strains.

reaction | equation | compartment | EC | gene rule | PMID
(R)-2,3-Dihydroxy-3-methylpentanoate:NADP+ oxidoreductase | (R)-2,3-Dihydroxy-3-methylpentanoate + NADP+ <-> (R)-3-Hydroxy-3-methyl-2-oxopentanoate + H+ + NADPH | cytoplasm | 1.1.1.86 | ERR2230165.contigs.RAST.CDS.3800 | -
(S)-2-Aceto-2-hydroxybutanoate isomerase | (S)-2-Aceto-2-hydroxybutanoate <-> (R)-3-Hydroxy-3-methyl-2-oxopentanoate | cytoplasm | 1.1.1.86, 5.4.99.3 | ERR2230165.contigs.RAST.CDS.3800 | -
dihydroxy-acid dehydratase (2,3-dihydroxy-3-methylbutanoate) | (R)-2,3-Dihydroxy-3-methylbutanoate -> 3-methyl-2-oxobutanoate + H2O | cytoplasm | 4.2.1.9 | ERR2230165.contigs.RAST.CDS.3804 or ERR2230165.contigs.RAST.CDS.3556 | -
3-methyl-2-oxobutanoate synthase | 3-Carboxy-3-hydroxy-4-methylpentanoate + CoA + H+ <-> 3-methyl-2-oxobutanoate + Acetyl-CoA + H2O | cytoplasm | 2.3.3.13, 4.1.3.12 | ERR2230165.contigs.RAST.CDS.3793 | -
Valine Transaminase | 2-Oxoglutarate + L-valine <-> 3-methyl-2-oxobutanoate + L-glutamate | cytoplasm | 2.6.1.42, 2.6.1.6 | ERR2230165.contigs.RAST.CDS.2355 | -
Isoleucine Transaminase | 2-Oxoglutarate + L-isoleucine <-> 3-methyl-2-oxopentanoate + L-glutamate | cytoplasm | 2.6.1.42 | ERR2230165.contigs.RAST.CDS.2355 | -
2-oxoisovalerate dehydrogenase (acylating; 3-methyl-2-oxopentanoate) | 3-methyl-2-oxopentanoate + CoA + NAD+ -> 2-methylbutanoyl-CoA(4-) + CO2 + NADH | cytoplasm | 1.2.1.25 | - | -
Leucine Transaminase | 2-Oxoglutarate + L-leucine <-> 4-methyl-2-oxopentanoate + L-glutamate | cytoplasm | 2.6.1.42, 2.6.1.6, 2.6.1.67 | ERR2230165.contigs.RAST.CDS.2355 | -
2-oxoisovalerate dehydrogenase (acylating; 4-methyl-2-oxopentaoate) | 4-methyl-2-oxopentanoate + CoA + NAD+ <-> CO2 + Isovaleryl-CoA + NADH | cytoplasm | 1.2.1.25 | - | -
Dihydroxy-acid dehydratase (2,3-dihydroxy-3-methylpentanoate) | (R)-2,3-Dihydroxy-3-methylpentanoate -> 3-methyl-2-oxopentanoate + H2O | cytoplasm | 4.2.1.9 | ERR2230165.contigs.RAST.CDS.3804 or ERR2230165.contigs.RAST.CDS.3556 | -
3-isopropylmalate dehydrogenase (EC 1.1.1.85) | 3-Carboxy-2-hydroxy-4-methylpentanoate + NAD+ <-> 3-Carboxy-4-methyl-2-oxopentanoate + H+ + NADH | cytoplasm | 1.1.1.85 | ERR2230165.contigs.RAST.CDS.3788 | -
2-Oxo-4-methyl-3-carboxypentanoate decarboxylation | 3-Carboxy-4-methyl-2-oxopentanoate + H+ -> 4-methyl-2-oxopentanoate + CO2 | cytoplasm | 1.1.1.85 | - | -
3-isopropylmalate dehydratase | 3-Carboxy-2-hydroxy-4-methylpentanoate <-> 2-Isopropylmaleate + H2O | cytoplasm | 4.2.1.33 | ERR2230165.contigs.RAST.CDS.3791 or ERR2230165.contigs.RAST.CDS.3792 or (ERR2230165.contigs.RAST.CDS.3791 and ERR2230165.contigs.RAST.CDS.3792) | -
2-isopropylmalate hydratase | 2-Isopropylmaleate + H2O <-> 3-Carboxy-3-hydroxy-4-methylpentanoate | cytoplasm | 4.2.1.33 | ERR2230165.contigs.RAST.CDS.3791 or ERR2230165.contigs.RAST.CDS.3792 or (ERR2230165.contigs.RAST.CDS.3791 and ERR2230165.contigs.RAST.CDS.3792) | -
ketol-acid reductoisomerase (2,3-dihydroxy-3-methylbutanoate) | (R)-2,3-Dihydroxy-3-methylbutanoate + NADP+ <-> (S)-2-Acetolactate + H+ + NADPH | cytoplasm | 1.1.1.86 | ERR2230165.contigs.RAST.CDS.3800 | -
2-Acetolactate pyruvate-lyase (carboxylating) | (S)-2-Acetolactate + Thiamine diphosphate <-> Hydroxy ethyl Thiamin diphosphate + Pyruvate | cytoplasm | 2.2.1.6 | ERR2230165.contigs.RAST.CDS.3802 and ERR2230165.contigs.RAST.CDS.3803 | -
(S)-2-Aceto-2-hydroxybutanoate pyruvate-lyase (carboxylating) | 2-Oxobutanoate + Hydroxy ethyl Thiamin diphosphate <-> (S)-2-Aceto-2-hydroxybutanoate + Thiamine diphosphate | cytoplasm | 2.2.1.6 | ERR2230165.contigs.RAST.CDS.3802 and ERR2230165.contigs.RAST.CDS.3803 | -
pyruvatethiamin diphosphate acetaldehydetransferase | H+ + Pyruvate + Thiamine diphosphate -> CO2 + Hydroxy ethyl Thiamin diphosphate | cytoplasm | 2.2.1.6 | ERR2230165.contigs.RAST.CDS.3803 and ERR2230165.contigs.RAST.CDS.3802 | -
(S)-2-Acetolactate isomerase | (S)-2-Acetolactate <-> 2-Oxo-3-hydroxyisovalerate | cytoplasm | 5.4.99.3, 1.1.1.86 | ERR2230165.contigs.RAST.CDS.3800 | -
ketol-acid reductoisomerase (2,3-dihydroxy-3-methylbutanoate) | (R)-2,3-Dihydroxy-3-methylbutanoate + NADP+ <-> 2-Oxo-3-hydroxyisovalerate + H+ + NADPH | cytoplasm | 1.1.1.86 | ERR2230165.contigs.RAST.CDS.3800 | -
Leucine oxidation by gut bacteria | 2 H2O + 3 L-leucine -> CO2 + 2 Isocaproate + Isovalerate, 3-Methylbutanoate + 3 Ammonium | cytoplasm | - | - | -
Methylmalonyl Coenzyme A Decarboxylase | H+ + (S)-methylmalonyl-CoA(5-) -> CO2 + Propanoyl-CoA | cytoplasm | 4.1.1.9 | ERR2230165.contigs.RAST.CDS.3544 or ERR2230165.contigs.RAST.CDS.3547 | -
Valine oxidation by gut bacteria | 4 H2O + 5 L-valine -> CO2 + H+ + 6 Isobutyrate, 2-Methylpropanoate + 5 Ammonium | cytoplasm | - | - | -

Genes: ERR2230165.contigs.RAST.CDS.3800, ERR2230165.contigs.RAST.CDS.3793, ERR2230165.contigs.RAST.CDS.3802, ERR2230165.contigs.RAST.CDS.3803, ERR2230165.contigs.RAST.CDS.3804, ERR2230165.contigs.RAST.CDS.3556, ERR2230165.contigs.RAST.CDS.2355, ERR2230165.contigs.RAST.CDS.3788, ERR2230165.contigs.RAST.CDS.3791, ERR2230165.contigs.RAST.CDS.3792, ERR2230165.contigs.RAST.CDS.3544, ERR2230165.contigs.RAST.CDS.3547